L-threonine degradation via oxydo-reductase pathway in Pacificispira spongiicola

Class: Amino-acid degradation. Proteins placed by automatic annotation (unreviewed entries).

Sub-pathway: glycine from L-threonine
Step 1 of 2: L-threonine 3-dehydrogenase (EC 1.1.1.103). Genes: tdh (HH303_19575, A0A7Y0HG96)
  L-threonine + NAD(+) = (2S)-2-amino-3-oxobutanoate + NADH + H(+) [RHEA:13161]
Step 2 of 2: glycine C-acetyltransferase (EC 2.3.1.29). Genes: kbl (HH303_19570, A0A7Y0E3T1)
  glycine + acetyl-CoA = (2S)-2-amino-3-oxobutanoate + CoA [RHEA:20736]
